# Taurine and hypotaurine metabolism - Oleispira antarctica
KEGG pathway oai00430
Organism: Oleispira antarctica (Prokaryotes > Bacteria > other Gammaproteobacteria > Oleispira)
Genes are placed on KEGG's reference pathway by orthology. The organism may not use every step.
Class: Metabolism > Metabolism of other amino acids

## Phosphate acetyltransferase-acetate kinase pathway, acetyl-CoA => acetate (module M00579, complete in this genome)
1. Acetyl-CoA <=> Acetyl phosphate. Acetyl-CoA + Orthophosphate <=> CoA + Acetyl phosphate (R00230, EC 2.3.1.8). Catalysed by phosphate acetyltransferase: OLEAN_C23360.
2. Acetyl phosphate <=> Acetate. ATP + Acetate <=> ADP + Acetyl phosphate (R00315, EC 2.7.2.1). Catalysed by acetate kinase: ackA (OLEAN_C11440), ackA (OLEAN_C23350).

## Further reactions
L-Glutamate => 2-Oxoglutarate. L-Glutamate + NAD+ + H2O <=> 2-Oxoglutarate + Ammonia + NADH + H+ (R00243, EC 1.4.1.2). Catalysed by glutamate dehydrogenase: OLEAN_C15920.
Taurine => 5-L-Glutamyl-taurine. (5-L-Glutamyl)-peptide + Taurine <=> Peptide + 5-L-Glutamyl-taurine (R01687, EC 2.3.2.2). Catalysed by gamma-glutamyltranspeptidase / glutathione hydrolase: ggt (OLEAN_C38440).

## Modules complete in this genome
Phosphate acetyltransferase-acetate kinase pathway, acetyl-CoA => acetate (M00579)
